A KEGG organism pathway
Organism: Hemitrygon akajei (red stingray) (Eukaryotes > Animals > other Vertebrates > Cartilaginous fishes)
Projected from a reference pathway through KEGG orthologs, so not all of it need apply to this organism.

[Genes]
  140714022: 18S ribosomal RNA [K01979]
  140714023: 18S ribosomal RNA [K01979]
  140714024: large subunit 28S/25S ribosomal RNA [K01982]
  140714029: 5.8S ribosomal RNA [K01986]
  140742167: 5.8S ribosomal RNA [K01986]
  mrpl1 (140738093): large subunit ribosomal protein L1 [K02863]
  mrpl10 (140741326): large subunit ribosomal protein L10 [K02864]
  rpl10a (140731968): large subunit ribosomal protein L10Ae [K02865]
  rpl10 (140716068): large subunit ribosomal protein L10e [K02866]
  140716677: large subunit ribosomal protein L10e [K02866]
  mrpl11 (140717742): large subunit ribosomal protein L11 [K02867]
  140731018: large subunit ribosomal protein L12e [K02870]
  rpl13a (140715889): large subunit ribosomal protein L13Ae [K02872]
  rpl13 (140740733): large subunit ribosomal protein L13e [K02873]
  mrpl14 (140733161): large subunit ribosomal protein L14 [K02874]
  rpl14 (140730074): large subunit ribosomal protein L14e [K02875]
  mrpl15 (140726215): large subunit ribosomal protein L15 [K02876]
  rpl15 (140713895): large subunit ribosomal protein L15e [K02877]
  mrpl16 (140731942): large subunit ribosomal protein L16 [K02878]
  rpl18a (140734601): large subunit ribosomal protein L18Ae [K02882]
  rpl19 (140741486): large subunit ribosomal protein L19e [K02885]
  mrpl20 (140718330): large subunit ribosomal protein L20 [K02887]
  mrpl21 (140729460): large subunit ribosomal protein L21 [K02888]
  rpl21 (140726863): large subunit ribosomal protein L21e [K02889]
  mrpl22 (140739140): large subunit ribosomal protein L22 [K02890]
  rpl22 (140718397): large subunit ribosomal protein L22e [K02891]
  140725812: large subunit ribosomal protein L22e [K02891]
  mrpl23 (140729468): large subunit ribosomal protein L23 [K02892]
  140739844: large ribosomal subunit protein uL23-like [K02893]
  mrpl24 (140735864): large subunit ribosomal protein L24 [K02895]
  140714453: large subunit ribosomal protein L24e [K02896]
  rsl24d1 (140718760): large subunit ribosomal protein L24e [K02896]
  rpl24 (140727622): large subunit ribosomal protein L24e [K02896]
  rpl26 (140739417): large subunit ribosomal protein L26e [K02898]
  mrpl27 (140714932): large subunit ribosomal protein L27 [K02899]
  140734051: large ribosomal subunit protein uL15-like [K02900]
  140731444: large subunit ribosomal protein L27e [K02901]
  rpl27 (140741378): large subunit ribosomal protein L27e [K02901]
  mrpl28 (140737407): large subunit ribosomal protein L28 [K02902]
  rpl28 (140731142): large subunit ribosomal protein L28e [K02903]
  mrpl3 (140713785): large subunit ribosomal protein L3 [K02906]
  mrpl30 (140726716): large subunit ribosomal protein L30 [K02907]
  rpl30 (140728024): large subunit ribosomal protein L30e [K02908]
  rpl31 (140726728): large subunit ribosomal protein L31e [K02910]
  mrpl32 (140713681): large subunit ribosomal protein L32 [K02911]
  mrpl33 (140733134): large subunit ribosomal protein L33 [K02913]
  mrpl34 (140739690): large subunit ribosomal protein L34 [K02914]
  rpl34 (140726307): large subunit ribosomal protein L34e [K02915]
  mrpl35 (140726185): large subunit ribosomal protein L35 [K02916]
  rpl35 (140731173): large subunit ribosomal protein L35e [K02918]
  rpl36 (140739950): large subunit ribosomal protein L36e [K02920]
  140740002: large subunit ribosomal protein L37e [K02922]
  140714668: large ribosomal subunit protein eL38 [K02923]
  140728021: large subunit ribosomal protein L39e [K02924]
  rpl3 (140719233): large subunit ribosomal protein L3e [K02925]
  140735539: large subunit ribosomal protein L3e [K02925]
  140717575: ubiquitin-large subunit ribosomal protein L40e [K02927]
  uba52 (140739854): ubiquitin-large subunit ribosomal protein L40e [K02927]
  rpl4 (140718681): large subunit ribosomal protein L4e [K02930]
  140738482: large subunit ribosomal protein L6e [K02934]
  mrpl12 (140714777): large subunit ribosomal protein L7/L12 [K02935]
  rpl7a (140731059): large subunit ribosomal protein L7Ae [K02936]
  rpl7 (140725259): large subunit ribosomal protein L7e [K02937]
  rpl8 (140727782): large subunit ribosomal protein L8e [K02938]
  mrpl9 (140735776): large subunit ribosomal protein L9 [K02939]
  140735176: large subunit ribosomal protein L9e [K02940]
  rpl9 (140737951): large subunit ribosomal protein L9e [K02940]
  140738215: large subunit ribosomal protein LP0 [K02941]
  140732698: large ribosomal subunit protein P1-like [K02942]
  140729463: large subunit ribosomal protein LP2 [K02943]
  rps10 (140717096): small subunit ribosomal protein S10e [K02947]
  mrps11 (140718914): small subunit ribosomal protein S11 [K02948]
  rps11 (140719244): small subunit ribosomal protein S11e [K02949]
  mrps12 (140736643): small subunit ribosomal protein S12 [K02950]
  rps13 (140729547): small subunit ribosomal protein S13e [K02953]
  140730022: small subunit ribosomal protein S13e [K02953]
  mrps14 (140737299): small subunit ribosomal protein S14 [K02954]
  rps14 (140739126): small subunit ribosomal protein S14e [K02955]
  mrps15 (140719757): small subunit ribosomal protein S15 [K02956]
  140731368: small subunit ribosomal protein S15Ae [K02957]
  rps15a (140735443): small subunit ribosomal protein S15Ae [K02957]
  rps15 (140739800): small subunit ribosomal protein S15e [K02958]
  mrps16 (140718377): small subunit ribosomal protein S16 [K02959]
  mrps17 (140731781): small subunit ribosomal protein S17 [K02961]
  140714141: small subunit ribosomal protein S17e [K02962]
  mrps18c (140726334): small subunit ribosomal protein S18 [K02963]
  mrps18a (140733152): small subunit ribosomal protein S18 [K02963]
  rps18 (140717003): small subunit ribosomal protein S18e [K02964]
  140728793: small subunit ribosomal protein S19e [K02966]
  mrps2 (140731044): small subunit ribosomal protein S2 [K02967]
  rps20 (140726147): small subunit ribosomal protein S20e [K02969]
  140741726: small subunit ribosomal protein S20e [K02969]
  mrps21 (140735716): small subunit ribosomal protein S21 [K02970]
  rps21 (140736139): small subunit ribosomal protein S21e [K02971]
  140742126: small subunit ribosomal protein S21e [K02971]
  rps23 (140741824): small subunit ribosomal protein S23e [K02973]
  rps24 (140714380): small subunit ribosomal protein S24e [K02974]
  rps26 (140741131): small subunit ribosomal protein S26e [K02976]
  rps27a (140730497): ubiquitin-small subunit ribosomal protein S27Ae [K02977]
  140732531: ubiquitin-small subunit ribosomal protein S27Ae [K02977]
  140731663: small ribosomal subunit protein eS27-like [K02978]
  rps28 (140739927): small subunit ribosomal protein S28e [K02979]
  rps29 (140724884): small subunit ribosomal protein S29e [K02980]
  140740998: small subunit ribosomal protein S29e [K02980]
  rps2 (140735541): small subunit ribosomal protein S2e [K02981]
  140736318: small subunit ribosomal protein S2e [K02981]
  140724874: small subunit ribosomal protein S30e [K02983]
  rps3a (140726473): small subunit ribosomal protein S3Ae [K02984]
  rps4x (140734437): small subunit ribosomal protein S4e [K02987]
  mrps5 (140733096): small subunit ribosomal protein S5 [K02988]
  rps5 (140718556): small subunit ribosomal protein S5e [K02989]
  mrps6 (140727500): small subunit ribosomal protein S6 [K02990]
  rps6 (140742063): small subunit ribosomal protein S6e [K02991]
  mrps7 (140714943): small subunit ribosomal protein S7 [K02992]
  rps7 (140733463): small subunit ribosomal protein S7e [K02993]
  140736879: small subunit ribosomal protein S8e [K02995]
  mrps9 (140726756): small subunit ribosomal protein S9 [K02996]
  rpsa (140719319): small subunit ribosomal protein SAe [K02998]
  rack1 (140739317): guanine nucleotide-binding protein subunit beta-2-like 1 protein [K14753]
  aurkaip1 (140718343): aurora kinase A-interacting protein (small subunit ribosomal protein S38) [K16830]
  mrps22 (140725450): small subunit ribosomal protein S22 [K17401]
  mrps23 (140731635): small subunit ribosomal protein S23 [K17402]
  mrps24 (140734176): small subunit ribosomal protein S24 [K17403]
  mrps25 (140733041): small subunit ribosomal protein S25 [K17404]
  mrps26 (140726135): small subunit ribosomal protein S26 [K17405]
  mrps27 (140729049): small subunit ribosomal protein S27 [K17406]
  dap3 (140735764): small subunit ribosomal protein S29 [K17408]
  mrps30 (140737756): small subunit ribosomal protein S30 [K17409]
  mrps31 (140726935): small subunit ribosomal protein S31 [K17410]
  mrps33 (140734668): small subunit ribosomal protein S33 [K17411]
  mrps34 (140735564): small subunit ribosomal protein S34 [K17412]
  mrps35 (140734844): small subunit ribosomal protein S35 [K17413]
  kgd4 (140728991): small subunit ribosomal protein S36 [K17414]
  mrpl37 (140737156): large subunit ribosomal protein L37 [K17418]
  mrpl38 (140714959): large subunit ribosomal protein L38 [K17419]
  mrpl39 (140727494): large subunit ribosomal protein L39 [K17420]
  mrpl41 (140731024): large subunit ribosomal protein L41 [K17422]
  mrpl42 (140738566): large subunit ribosomal protein L42 [K17423]
  mrpl43 (140715133): large subunit ribosomal protein L43 [K17424]
  mrpl44 (140724416): large subunit ribosomal protein L44 [K17425; EC 3.1.26.-]
  mrpl46 (140718913): large subunit ribosomal protein L46 [K17427]
  mrpl47 (140725538): large subunit ribosomal protein L47 [K17428]
  mrpl54 (140739969): large subunit ribosomal protein L54 [K17435]
  mrpl55 (140736973): large subunit ribosomal protein L55 [K17436]
  ptcd3 (140726189): pentatricopeptide repeat domain-containing protein 3 (small subunit ribosomal protein S39) [K17659]

Name of this pathway: Ribosome - Hemitrygon akajei (red stingray)
KEGG pathway haka03010
Class: Genetic Information Processing > Translation
